PpGpp biosynthesis in Pseudonocardia sediminis

Class: Purine metabolism. Proteins placed by automatic annotation (unreviewed entries).

Sub-pathway: ppGpp from GTP
Step 1 of 2: GTP diphosphokinase (EC 2.7.6.5). Genes: EV383_3045 (A0A4Q7UWD9)
  GTP + ATP = guanosine 3'-diphosphate 5'-triphosphate + AMP [RHEA:22088]
